Wiz
Organism: Mus musculus (translated from human by orthology)
Identifier: O88286
Protein name: Protein Wiz

Regulation collected from pathway and interaction resources:
- Phosphorylation at Ser1016 by Mapk1 [PhosphoSite]
- Phosphorylation at Ser1162 by Chek1 [PhosphoSite]